Organism: Anncaliia algerae PRA339. Proteins placed by automatic annotation (unreviewed entries).

Member: triose-phosphate isomerase (EC 5.3.1.1). Genes: H312_02969 (A0A059EX97)
  D-glyceraldehyde 3-phosphate = dihydroxyacetone phosphate [RHEA:18585]

Pathway: gluconeogenesis (carbohydrate biosynthesis) in Anncaliia algerae PRA339.
